One subsystem of 319942.14 (emmamglass/ProbioticsAndWomensHealth), a genome-scale metabolic model of Staphylococcus croceilyticus: 73 reactions and 55 genes.
The model file names no subsystems; reactions are grouped by the subsystem or pathway that their identifiers have in BiGG, VMH, KEGG or MetaCyc, so a group may be only a fragment of its pathway.
The model names genes by KEGG entries, such as mec:Q7C_2179. These are probably homologs, not this organism's own genes.

1. Cytidine-5'-Monophosphate Phosphoribohydrolase, EC 3.2.2.10
   H2O + CMP <=> Cytosine + alpha-D-Ribose 5-phosphate  (cytosol)
   Genes: mec:Q7C_2179

2. Cytidine:orthophosphate alpha-D-ribosyltransferase, EC 2.4.2.2
   Cytosine + Ribose 1-phosphate => Phosphate + Cytidine  (cytosol)
   Genes: sha:SH0898

3. dCTP:cytidine 5'-phosphotransferase, EC 2.7.1.48
   dCTP + Cytidine <=> CMP + dCDP + H+  (cytosol)
   Genes: sha:SH1308 or brx:BH708_06830

4. dCTP:uridine 5'-phosphotransferase, EC 2.7.1.48
   Uridine + dCTP <=> H+ + UMP + dCDP  (cytosol)
   Genes: sha:SH1308 or brx:BH708_06830

5. ITP:uridine 5'-phosphotransferase, EC 2.7.1.48
   ITP + Uridine <=> IDP + H+ + UMP  (cytosol)
   Genes: sha:SH1308 or brx:BH708_06830

6. ITP:cytidine 5'-phosphotransferase, EC 2.7.1.48
   ITP + Cytidine <=> CMP + H+ + IDP  (cytosol)
   Genes: sha:SH1308 or brx:BH708_06830

7. dUTP:uridine 5'-phosphotransferase, EC 2.7.1.48
   dUTP + Uridine <=> dUDP + H+ + UMP  (cytosol)
   Genes: sha:SH1308 or brx:BH708_06830

8. dGTP:uridine 5'-phosphotransferase, EC 2.7.1.48
   dGTP + Uridine <=> dGDP + H+ + UMP  (cytosol)
   Genes: sha:SH1308 or brx:BH708_06830

9. GTP:uridine 5'-phosphotransferase, EC 2.7.1.48
   GTP + Uridine <=> GDP + H+ + UMP  (cytosol)
   Genes: sha:SH1308 or brx:BH708_06830

10. UTP:uridine 5'-phosphotransferase, EC 2.7.1.48
   UTP + Uridine <=> UDP + H+ + UMP  (cytosol)
   Genes: sha:SH1308 or brx:BH708_06830

11. dTTP:uridine 5'-phosphotransferase, EC 2.7.1.48
   Uridine + TTP <=> H+ + UMP + dTDP  (cytosol)
   Genes: sha:SH1308 or brx:BH708_06830

12. ATP:uridine 5'-phosphotransferase, EC 2.7.1.48
   ATP + Uridine <=> ADP + H+ + UMP  (cytosol)
   Genes: sha:SH1308 or brx:BH708_06830

13. dATP:uridine 5'-phosphotransferase, EC 2.7.1.48
   dATP + Uridine <=> H+ + UMP + dADP  (cytosol)
   Genes: sha:SH1308 or brx:BH708_06830

14. Ump Kinase, EC 2.7.4.14, 2.7.4.22, 2.7.4.4
   ATP + H+ + UMP <=> ADP + UDP  (cytosol)
   Genes: sha:SH1656 or sha:SH1434

15. Rxnqt-4150, EC 3.1.3.5
   H2O + UMP => Phosphate + Uridine  (cytosol)
   Genes: hyz:AXW84_04670 or sha:SH2452 or sdp:NCTC12225_02140 or bpus:UP12_04735

16. Uridine:Phosphate Alpha-D-Ribosyltransferase, EC 2.4.2.2, 2.4.2.3
   Phosphate + Uridine <=> Uracil + Ribose 1-phosphate  (cytosol)
   Genes: sha:SH0898

17. UMP diphosphorylase, EC 2.4.2.9
   Uracil + PRPP => PPi + H+ + UMP  (cytosol)
   Genes: sha:SH0923 or sha:SH1716

18. deoxyuridine:orthophosphate 2-deoxy-D-ribosyltransferase, EC 2.4.2.1, 2.4.2.23, 2.4.2.3
   Deoxyuridine + Phosphate <=> Uracil + deoxyribose-1-phosphate  (cytosol)
   Genes: sha:SH0898 or scap:AYP1020_1328

19. 5-ribosyluracil 5-phosphate synthetase, EC 3.2.-.-, 4.2.1.70
   Uracil + ribose-5-phosphate <=> H2O + Pseudouridine 5'-phosphate  (cytosol)
   Genes: slg:SLGD_00273

20. ATP:pseudouridine 5'-phosphotransferase, EC 2.7.1.83
   Pseudouridine + ATP <=> Pseudouridine 5'-phosphate + ADP + H+  (cytosol)
   Genes: slg:SLGD_00274

21. Thymidine:Phosphate Deoxy-Alpha-D-Ribosyltransferase, EC 2.4.2.2, 2.4.2.4
   Thymidine + Phosphate <=> Thymine + deoxyribose-1-phosphate  (cytosol)
   Genes: sha:SH0898

22. 5-Methylcytosine aminohydrolase, EC 3.5.4.1
   5-Methylcytosine + H2O + H+ <=> Thymine + NH3  (cytosol)
   Genes: sfa:Sfla_2548

23. Cytidine Deaminase, EC 3.5.4.5
   H2O + H+ + Cytidine <=> NH3 + Uridine  (cytosol)
   Genes: sha:SH1348

24. dATP:cytidine 5'-phosphotransferase, EC 2.7.1.48
   dATP + Cytidine <=> dADP + CMP + H+  (cytosol)
   Genes: sha:SH1308 or brx:BH708_06830

25. dTTP:cytidine 5'-phosphotransferase, EC 2.7.1.48
   TTP + Cytidine <=> dTDP + CMP + H+  (cytosol)
   Genes: sha:SH1308 or brx:BH708_06830

26. Dtdp Phosphotransferase, EC 2.7.4.6
   ATP + dTDP <=> ADP + TTP  (cytosol)
   Genes: sha:SH1445

27. Thymidylate Kinase, EC 2.7.4.12, 2.7.4.13, 2.7.4.9
   ATP + H+ + dTMP <=> ADP + dTDP  (cytosol)
   Genes: sha:SH2529

28. dGTP:cytidine 5'-phosphotransferase, EC 2.7.1.48
   dGTP + Cytidine <=> CMP + H+ + dGDP  (cytosol)
   Genes: sha:SH1308 or brx:BH708_06830

29. dUTP:cytidine 5'-phosphotransferase, EC 2.7.1.48
   dUTP + Cytidine <=> CMP + H+ + dUDP  (cytosol)
   Genes: sha:SH1308 or brx:BH708_06830

30. 2'-Deoxyuridine 5'-diphosphate:oxidized-thioredoxin, EC 1.17.4.1
   UDP + trdrd <=> H2O + dUDP + trdox  (cytosol)
   Genes: sha:SH2161 or sha:SH2162 or pzi:CWO85_01355

31. Dudp Phosphotransferase, EC 2.7.4.6
   ATP + dUDP <=> ADP + dUTP  (cytosol)
   Genes: sha:SH1445

32. Dutp Pyrophosphatase, EC 3.6.1.19, 3.6.1.23
   H2O + dUTP => dUMP + PPi + 2 H+  (cytosol)
   Genes: sha:SH1810 or ntr:B0W44_04475

33. 5'-Nucleotidase (Dump), EC 3.1.3.5
   H2O + dUMP => Phosphate + Deoxyuridine  (cytosol)
   Genes: hyz:AXW84_04670 or sha:SH2452 or amk:AMBLS11_10555 or sdp:NCTC12225_02140 or bpus:UP12_04735

34. Deoxycytidine aminohydrolase, EC 3.5.4.14, 3.5.4.5
   H2O + H+ + Deoxycytidine <=> NH3 + Deoxyuridine  (cytosol)
   Genes: sha:SH1348

35. ATP:deoxyuridine 5'-phosphotransferase, EC 2.7.1.21
   ATP + Deoxyuridine <=> ADP + H+ + dUMP  (cytosol)
   Genes: sha:SH0916

36. 5,10-Methylenetetrahydrofolate:dUMP C-methyltransferase, EC 2.1.1.45
   5-10-Methylenetetrahydrofolate + dUMP => dTMP + Dihydrofolate  (cytosol)
   Genes: shh:ShL2_01363

37. 5'-nucleotidase (dTMP), EC 3.1.3.35, 3.1.3.5
   dTMP + H2O => Phosphate + Thymidine  (cytosol)
   Genes: hyz:AXW84_04670 or sha:SH2452 or amk:AMBLS11_10555 or sdp:NCTC12225_02140 or bpus:UP12_04735

38. ATP:thymidine 5'-phosphotransferase, EC 2.7.1.21
   Thymidine + ATP <=> dTMP + ADP + H+  (cytosol)
   Genes: sha:SH0916

39. Dcmp Aminohydrolase, EC 3.5.4.12
   H2O + H+ + dCMP <=> NH3 + dUMP  (cytosol)
   Genes: slg:SLGD_01326

40. ATP:dUMP phosphotransferase, EC 2.7.4.4, 2.7.4.9
   ATP + H+ + dUMP <=> ADP + dUDP  (cytosol)
   Genes: sha:SH2529

41. Thioredoxin Reductase (Nadph), EC 1.6.4.5, 1.8.1.9
   trdox + NADPH + H+ <=> trdrd + NADP  (cytosol)
   Genes: sha:SH2125 or tfa:BW733_11380 or tsm:ASU32_13775 or elm:ELI_0642 or taci:TDSAC_0959 or sphz:E3D81_00260 or sha:SH1432 or rpd:RPD_1645 or kyr:CVV65_01460

42. 2'-Deoxycytidine diphosphate:oxidized-thioredoxin 2'-oxidoreductase, EC 1.17.4.1
   CDP + trdrd <=> H2O + dCDP + trdox  (cytosol)
   Genes: sha:SH2161 or sha:SH2162 or pzi:CWO85_01355

43. Dcdp Phosphotransferase, EC 2.7.4.6
   ATP + dCDP <=> ADP + dCTP  (cytosol)
   Genes: sha:SH1445

44. Cytidylate Kinase, EC 2.7.4.14, 2.7.4.25
   ATP + H+ + dCMP <=> ADP + dCDP  (cytosol)
   Genes: sha:SH1434

45. UTP:cytidine 5'-phosphotransferase, EC 2.7.1.48
   UTP + Cytidine <=> UDP + CMP + H+  (cytosol)
   Genes: sha:SH1308 or brx:BH708_06830

46. ATP:cytidine 5'-phosphotransferase, EC 2.7.1.-, 2.7.1.213, 2.7.1.48
   ATP + Cytidine <=> ADP + CMP + H+  (cytosol)
   Genes: sha:SH1308 or brx:BH708_06830

47. GTP:cytidine 5'-phosphotransferase, EC 2.7.1.-, 2.7.1.48
   GTP + Cytidine <=> GDP + CMP + H+  (cytosol)
   Genes: sha:SH1308 or brx:BH708_06830

48. Cytosine aminohydrolase, EC 3.5.4.1
   H2O + H+ + Cytosine => NH3 + Uracil  (cytosol)
   Genes: sfa:Sfla_2548

49. 2',3'-Cyclic UMP 3'-nucleotidohydrolase, EC 3.1.4.16
   2',3'-Cyclic UMP + H2O <=> 3'-UMP + H+  (cytosol)
   Genes: skl:C7J89_10895 or sha:SH0317 or sha:SH2452

50. 3'-nucleotidase (3'-UMP), EC 3.1.3.6
   H2O + 3'-UMP => Phosphate + Uridine  (cytosol)
   Genes: skl:C7J89_10895 or sha:SH0317 or sha:SH2452

51. 2',3'-Cyclic CMP 3'-nucleotidohydrolase, EC 3.1.4.16
   2',3'-Cyclic CMP + H2O <=> 3'-CMP + H+  (cytosol)
   Genes: skl:C7J89_10895 or sha:SH0317 or sha:SH2452

52. 3'-nucleotidase (3'-cMP), EC 3.1.3.6
   H2O + 3'-CMP => Phosphate + Cytidine  (cytosol)
   Genes: skl:C7J89_10895 or sha:SH0317 or sha:SH2452

53. CARBPSYN-RXN, EC 6.3.5.5
   H2O + 2 ATP + L-Glutamine + H2CO3 => Carbamoylphosphate + 2 ADP + Phosphate + L-Glutamate + 2 H+  (cytosol)
   Genes: ser:SERP0768 or sha:SH1711 or haxi:HAALTHF_04080n

54. ASPCARBTRANS-RXN, EC 2.1.3.2
   L-Aspartate + Carbamoylphosphate => Phosphate + H+ + N-Carbamoyl-L-aspartate  (cytosol)
   Genes: sha:SH1714

55. Dihydroorotase, EC 3.5.2.3
   N-Carbamoyl-L-aspartate + H+ <=> H2O + S-Dihydroorotate  (cytosol)
   Genes: sha:SH1713

56. (S)-Dihydroorotate:Nad+ Oxidoreductase, EC 1.3.1.14, 1.3.3.2
   S-Dihydroorotate + NAD <=> Orotate + NADH + H+  (cytosol)
   Genes: metz:METMT2_1214

57. OPRT, EC 2.4.2.10
   Orotidylic acid + PPi + H+ <=> PRPP + Orotate  (cytosol)
   Genes: sha:SH1709

58. Dihydroorotate Dehydrogenase (Ambiguous), EC 1.3.3.1, 1.3.98.1
   O2 + S-Dihydroorotate => H2O2 + Orotate  (cytosol)
   Genes: sha:SH0471

59. P1,P4-Bis(5'-Uridyl)-Tetraphosphate Uridylohydrolase, EC 3.6.1.17
   UppppU + H2O => UTP + H+ + UMP  (cytosol)
   Genes: rch:RUM_04020

60. CTP synthase, EC 6.3.4.2
   H2O + ATP + L-Glutamine + UTP => ADP + Phosphate + L-Glutamate + CTP + 2 H+  (cytosol)
   Genes: fmr:Fuma_00744 or hhm:BN341_18130 or shom:EGX58_07990

61. Ctp Diphosphohydrolase (Diphosphate-Forming), EC 3.6.1.-, 3.6.1.65, 3.6.1.8
   CTP + H2O => PPi + CMP + 2 H+  (cytosol)
   Genes: cug:C1N91_03625

62. ATP:CDP phosphotransferase, EC 2.7.4.6
   ATP + CDP <=> ADP + CTP  (cytosol)
   Genes: sha:SH1445

63. Utp:Ammonia Ligase (Adp-Forming), EC 6.3.4.2
   ATP + NH3 + UTP => ADP + Phosphate + CTP + 2 H+  (cytosol)
   Genes: fmr:Fuma_00744 or hhm:BN341_18130 or shom:EGX58_07990

64. Uridine triphosphate pyrophosphohydrolase, EC 3.6.1.19, 3.6.1.8
   H2O + UTP => PPi + 2 H+ + UMP  (cytosol)
   Genes: cug:C1N91_03625

65. ATP:UDP phosphotransferase, EC 2.7.4.6
   ATP + UDP <=> ADP + UTP  (cytosol)
   Genes: sha:SH1445

66. 3-Hydroxypropionate:Nadp+ Oxidoreductase, EC 1.1.1.-, 1.1.1.298
   Hydracrylic acid + NADP <=> NADPH + H+ + 3-Oxopropanoate  (cytosol)
   Genes: cthe:Chro_2771

67. Udpglucose Pyrophosphohydrolase, EC 3.6.1.45, 3.6.1.8, 3.6.1.9
   H2O + UDP-glucose => Glucose-1-phosphate + 2 H+ + UMP  (cytosol)
   Genes: cug:C1N91_03625

68. Cytidine-5'-Monophosphate Phosphohydrolase, EC 3.1.3.5, 3.1.3.91
   H2O + CMP => Phosphate + Cytidine  (cytosol)
   Genes: hyz:AXW84_04670 or sha:SH2452 or sdp:NCTC12225_02140 or bpus:UP12_04735

69. Atp:2'-Deoxy-5-Hydroxymethylcytidine-5'-Diphosphate Phosphotransferase, EC 2.7.4.6
   2'-Deoxy-5-hydroxymethylcytidine-5'-diphosphate + ATP <=> 2'-Deoxy-5-hydroxymethylcytidine-5'-triphosphate + ADP  (cytosol)
   Genes: sha:SH1445

70. ODCase, EC 4.1.1.23
   H+ + Orotidylic acid => CO2 + UMP  (cytosol)
   Genes: sha:SH1710

71. Cytidylate Kinase, EC 2.7.4.14, 2.7.4.25
   ATP + CMP + H+ <=> ADP + CDP  (cytosol)
   Genes: sha:SH1434

72. 5'-Nucleotidase (Dcmp), EC 3.1.3.-, 3.1.3.5
   dCMP + H2O => Deoxycytidine + Phosphate  (cytosol)
   Genes: hyz:AXW84_04670 or sha:SH2452 or amk:AMBLS11_10555 or sdp:NCTC12225_02140 or bpus:UP12_04735

73. ATP:deoxycitidine 5'-phosphotransferase, EC 2.7.1.145, 2.7.1.74
   ATP + Deoxycytidine <=> ADP + H+ + dCMP  (cytosol)
   Genes: sha:SH2436

Genes: sha:SH1308, brx:BH708_06830, sha:SH2125, tfa:BW733_11380, tsm:ASU32_13775, elm:ELI_0642, taci:TDSAC_0959, sphz:E3D81_00260, sha:SH1432, rpd:RPD_1645, kyr:CVV65_01460, sha:SH0923, sha:SH1716, mec:Q7C_2179, sha:SH1656, sha:SH1434, skl:C7J89_10895, sha:SH0317, sha:SH2452, sha:SH2161, sha:SH2162, pzi:CWO85_01355, ser:SERP0768, sha:SH1711, haxi:HAALTHF_04080n, metz:METMT2_1214, sha:SH1713, slg:SLGD_00274, sha:SH1810, ntr:B0W44_04475, sha:SH1714, sha:SH0898, scap:AYP1020_1328, fmr:Fuma_00744, hhm:BN341_18130, shom:EGX58_07990, rch:RUM_04020, cthe:Chro_2771, cug:C1N91_03625, hyz:AXW84_04670, amk:AMBLS11_10555, sdp:NCTC12225_02140, bpus:UP12_04735, sha:SH1348, sfa:Sfla_2548, shh:ShL2_01363, sha:SH0916, sha:SH2436, slg:SLGD_00273, sha:SH1445, slg:SLGD_01326, sha:SH0471, sha:SH1709, sha:SH2529, sha:SH1710

Subsystem: Pyrimidine metabolism